Cellular respiration > oxidative phosphorylation > NADH dehydrogenase complex > module Q (electron output)
Secale cereale, MapMan bin assignment (PLAZA 5.0)

Identifier: 2.4.1.2
Parent bin: Cellular respiration > oxidative phosphorylation > NADH dehydrogenase complex
Child terms with annotated genes: Cellular respiration > oxidative phosphorylation > NADH dehydrogenase complex > module Q (electron output) > component NQO5 (2); Cellular respiration > oxidative phosphorylation > NADH dehydrogenase complex > module Q (electron output) > component NQO6/PSST (3); Cellular respiration > oxidative phosphorylation > NADH dehydrogenase complex > module Q (electron output) > component NQO9/TYKY (2)

Cellular respiration > oxidative phosphorylation > NADH dehydrogenase complex > module Q (electron output) > component NQO5 (2):
- GWHGASIY020561
- GWHGASIY039326

Cellular respiration > oxidative phosphorylation > NADH dehydrogenase complex > module Q (electron output) > component NQO6/PSST (3):
GWHGASIY015940, GWHGASIY000016, GWHGASIY004689

Cellular respiration > oxidative phosphorylation > NADH dehydrogenase complex > module Q (electron output) > component NQO9/TYKY (2):
GWHGASIY028605, GWHGASIY042887
